MapMan bin: Protein homeostasis > protein quality control > ER Quality Control (ERQC) machinery > BiP chaperone system > co-chaperone (ERdj7)
Species: Oropetium thomaeum
Database: MapMan bin assignment (PLAZA 5.0)
Identifier: 19.1.1.2.4
Parent bin: Protein homeostasis > protein quality control > ER Quality Control (ERQC) machinery > BiP chaperone system

Genes assigned to this bin (1):
- Ot_Chr7_gn37607
